Organism: Corynebacterium halotolerans YIM 70093 = DSM 44683. Proteins placed by automatic annotation (unreviewed entries).

Sub-pathway: 2-oxobutanoate from L-threonine
Step 1 of 1: threonine ammonia-lyase (EC 4.3.1.19). Genes: ilvA (A605_09310, M1MYS0)
  L-threonine = 2-oxobutanoate + NH4(+) [RHEA:22108]

Sub-pathway: L-isoleucine from 2-oxobutanoate
Step 1 of 4: acetolactate synthase (EC 2.2.1.6). Genes: A605_06465 (M1MX15), ilvH (A605_06470, M1NXS1)
  2 pyruvate + H(+) = (2S)-2-acetolactate + CO2 [RHEA:25249]
Step 2 of 4: ketol-acid reductoisomerase (NADP(+)) (EC 1.1.1.86); ketol-acid reductoisomerase [NAD(P)(+)] (EC 1.1.1.383). Genes: ilvC (A605_06475, M1P6L1)
  (2R)-2,3-dihydroxy-3-methylbutanoate + NADP(+) = (2S)-2-acetolactate + NADPH + H(+) [RHEA:22068]
  (2R,3R)-2,3-dihydroxy-3-methylpentanoate + NADP(+) = (S)-2-ethyl-2-hydroxy-3-oxobutanoate + NADPH + H(+) [RHEA:13493]
Step 3 of 4: dihydroxy-acid dehydratase (EC 4.2.1.9). Genes: ilvD (A605_11735, M1P0N7)
  (2R)-2,3-dihydroxy-3-methylbutanoate = 3-methyl-2-oxobutanoate + H2O [RHEA:24809]
  (2R,3R)-2,3-dihydroxy-3-methylpentanoate = (S)-3-methyl-2-oxopentanoate + H2O [RHEA:27694]
Step 3 of 4: dihydroxy-acid dehydratase (EC 4.2.1.9). Genes: ilvD (A605_06450, M1P6K6)
  (2R,3R)-2,3-dihydroxy-3-methylpentanoate = (S)-3-methyl-2-oxopentanoate + H2O [RHEA:27694]
  (2R)-2,3-dihydroxy-3-methylbutanoate = 3-methyl-2-oxobutanoate + H2O [RHEA:24809]
Step 4 of 4: branched-chain-amino-acid transaminase (EC 2.6.1.42). Genes: A605_09655 (M1NNK9)
  L-leucine + 2-oxoglutarate = 4-methyl-2-oxopentanoate + L-glutamate [RHEA:18321]
  L-valine + 2-oxoglutarate = 3-methyl-2-oxobutanoate + L-glutamate [RHEA:24813]
  L-isoleucine + 2-oxoglutarate = (S)-3-methyl-2-oxopentanoate + L-glutamate [RHEA:24801]

Pathway: L-isoleucine biosynthesis (amino-acid biosynthesis) in Corynebacterium halotolerans YIM 70093 = DSM 44683.
